One subsystem of AGORA2 Lactobacillus parabrevis ATCC 53295, a genome-scale metabolic model of Lactobacillus parabrevis ATCC 53295, version 2.01: 12 reactions and 1 gene.
Reactions are grouped by the subsystem they have in other AGORA2 strains.

reaction | equation | compartment | EC | gene rule | PMID
Hydroxybenzoate octaprenyltransferase | 4-hydroxybenzoate + all-trans-Octaprenyl diphosphate → 3-Octaprenyl-4-hydroxybenzoate + Diphosphate | cytoplasm | 2.5.1.39 | - | -
Octaprenyl-hydroxybenzoate decarboxylase | 3-Octaprenyl-4-hydroxybenzoate + H+ → 2-Octaprenylphenol + CO2 | cytoplasm | 4.1.1.- | F810_RS0106660 | -
2-Octaprenylphenol hydroxylase (anaerobic) | 2-Octaprenylphenol + 2 ATP + 3 H2O + NAD+ → 2-Octaprenyl-6-hydroxyphenol + 2 ADP + 3 H+ + NADH + 2 phosphate | cytoplasm | - | - | -
2-octaprenyl-6-hydroxyphenol methylase | 2-Octaprenyl-6-hydroxyphenol + S-Adenosyl-L-methionine → 2-Octaprenyl-6-methoxyphenol + S-Adenosyl-L-homocysteine + H+ | cytoplasm | 2.1.1.222, 2.1.1.64 | - | -
2-octaprenyl-6-methoxyphenol hydroxylase (anaerobic) | 2-Octaprenyl-6-methoxyphenol + 2 ATP + 3 H2O + NAD+ → 2-Octaprenyl-6-methoxy-1,4-benzoquinol + 2 ADP + 3 H+ + NADH + 2 phosphate | cytoplasm | 1.14.13.- | - | -
2-Octaprenyl-6-methoxy-benzoquinol methylase | 2-Octaprenyl-6-methoxy-1,4-benzoquinol + S-Adenosyl-L-methionine → 2-Octaprenyl-3-methyl-6-methoxy- 1,4-benzoquinol + S-Adenosyl-L-homocysteine + H+ | cytoplasm | 2.1.1.201 | - | -
2-Octaprenyl-3-methyl-6-methoxy-1,4-benzoquinol hydroxylase (anaerobic) | 2-Octaprenyl-3-methyl-6-methoxy- 1,4-benzoquinol + 2 ATP + 3 H2O + NAD+ → 2-Octaprenyl-3-methyl-5-hydroxy-6-methoxy-1,4-benzoquinol + 2 ADP + 3 H+ + NADH + 2 phosphate | cytoplasm | 1.14.13.- | - | -
3-Dimethylubiquinonol 3-methyltransferase | 2-Octaprenyl-3-methyl-5-hydroxy-6-methoxy-1,4-benzoquinol + S-Adenosyl-L-methionine → S-Adenosyl-L-homocysteine + H+ + Ubiquinol-8 | cytoplasm | 2.1.1.64 | - | -
S-adenosylmethione:2-demthylmenaquinone methyltransferase (menaquinone 7), reversed | S-Adenosyl-L-homocysteine + H+ + Menaquinone 7 → 2-Demethylmenaquinone 7 + S-Adenosyl-L-methionine | cytoplasm | 2.1.1.163 | - | -
1,4-dihydroxy-2-naphthoate polyprenyltransferase | 2-Demethylmenaquinone 7 + CO2 + NADH + Diphosphate → 1,4-Dihydroxy-2-naphthoate + all-trans-Heptaprenyl diphosphate + NAD+ | cytoplasm | 2.5.1.74 | - | -
1,4-dihydroxy-2-naphthoate octaprenyltransferase | 1,4-Dihydroxy-2-naphthoate + H+ + all-trans-Octaprenyl diphosphate → 2-Demethylmenaquinol 8 + CO2 + Diphosphate | cytoplasm | 2.5.1.74 | - | -
S-adenosylmethione:2-demthylmenaquinole methyltransferase (menaquinone 8) | 2-Demethylmenaquinol 8 + S-Adenosyl-L-methionine → S-Adenosyl-L-homocysteine + H+ + Menaquinol 8 | cytoplasm | 2.1.1.163 | - | -

Subsystem: Ubiquinone and other terpenoid-quinone biosynthesis